A KEGG organism pathway
Organism: Aeromonas bestiarum (Prokaryotes > Bacteria > other Gammaproteobacteria > Aeromonas)
Genes are placed on KEGG's reference pathway by orthology. The organism may not use every step.

Reaction sequence 1
Step 1: UDP-glucose => UDP-glucuronate. UDP-glucose + H2O + 2 NAD+ <=> UDP-glucuronate + 2 NADH + 2 H+ (R00286, EC 1.1.1.22). Catalysed by UDPglucose 6-dehydrogenase: IU367_16715.
Step 2: UDP-glucuronate <=> UDP-D-galacturonate (R01385, EC 5.1.3.6). Catalysed by UDP-glucuronate 4-epimerase: IU367_16875.

Further reactions
Ascorbate => L-Ascorbate 6-phosphate. Protein N(pi)-phospho-L-histidine + Ascorbate <=> Protein histidine + L-Ascorbate 6-phosphate (R07671, EC 2.7.1.194). Catalysed by ascorbate PTS system EIIA or EIIAB component: IU367_00515; ascorbate PTS system EIIB component: IU367_00510; ascorbate PTS system EIIC component: IU367_00505.
L-Ribulose 5-phosphate <=> D-Xylulose 5-phosphate (R05850, EC 5.1.3.4). Catalysed by L-ribulose-5-phosphate 4-epimerase: IU367_09375.

This pathway is Ascorbate and aldarate metabolism - Aeromonas bestiarum.
KEGG pathway abes00053
Class: Metabolism > Carbohydrate metabolism

Modules complete in this genome
UDP-GlcA/GalA biosynthesis, UDP-Glc => UDP-GlcA => UDP-GalA (M00999)
